Oxidative phosphorylation in Astragalus trimestris

Class: Energy metabolism. Proteins placed by automatic annotation (unreviewed entries).

Member: cytochrome-c oxidase (EC 7.1.1.9). Genes: coxI (E2FH34)
  4 Fe(II)-[cytochrome c] + O2 + 8 H(+)(in) = 4 Fe(III)-[cytochrome c] + 2 H2O + 4 H(+)(out) [RHEA:11436]
